Mitf
Organism: Mus musculus (translated from human by orthology)
Evidence: text mining, prediction, high-throughput screens or automatic expansion of pathway diagrams; not curated as such by hand
Identifier: Q08874
Protein name: Microphthalmia-associated transcription factor

Text-mined or predicted regulation:
Kitlg (Kit ligand) acts on Mitf [REACH, Sparser; PMID 23559126, 29938923]
Tfrc (Transferrin receptor protein 1) acts on Mitf [REACH, Sparser; PMID 23559126, 27428965]
Canx (Calnexin) acts on Mitf [Sparser; PMID 23559126]
Kit (Mast/stem cell growth factor receptor Kit) acts on Mitf [REACH; PMID 30192940]
Mbtps1 (Membrane-bound transcription factor site-1 protease) acts on Mitf [Sparser; PMID 21749389]
Prkacb (cAMP-dependent protein kinase catalytic subunit beta) acts on Mitf [NetworKIN; PMID 17570479]
Hoxa1 induces transcription of Mitf [ExTRI; PMID 23435427]
Jun (Transcription factor Jun) induces transcription of Mitf [ExTRI; PMID 11741327]
Otx2 induces transcription of Mitf [GEREDB, ReMap, DoRothEA confidence D; PMID 20463321]
Ssrp1 (FACT complex subunit SSRP1) induces transcription of Mitf [ExTRI; PMID 10770922]
Tbx2 (T-box transcription factor TBX2) induces transcription of Mitf [ExTRI; PMID 10770922]
Transcription factors without a cited paper, each regulates transcription of Mitf: Cebpa, Ctcf, Esr1, Fos, Spi1, Tfap2c [PAZAR, DoRothEA confidence D]; Cebpb, Cebpg, E2f5, Eomes, Foxo1, Gata1, Hmbox1, Hnf1b, Ikzf1, Maff, Mafg, Nme2, Nr4a1, Prdm1, Sox6, Zfp217, Zfp273, Zfp457, Zfp58, Zfp595, Zfp708, Zfp738, Zfp85, Znf728 [ReMap, DoRothEA confidence D]; Foxa1 [HOCOMOCO, PAZAR, ReMap, DoRothEA confidence B]; Foxa2, Nr3c1, Pbx2, Thap11 [HOCOMOCO, ReMap, DoRothEA confidence C]; Gata2, Gata3 [PAZAR, ReMap, DoRothEA confidence B]; Lhx2, Nr2f2 [JASPAR, ReMap, DoRothEA confidence C]; Meis2 [ARACNe-GTEx, ReMap, DoRothEA confidence C]; Stat1 [HOCOMOCO, PAZAR, DoRothEA confidence C]
Phosphorylation at Ser73 by Kitlg [Sparser; PMID 29938923]; Kit [REACH; PMID 30192940]; Mitf [RLIMS-P; PMID 22316093]; Mbtps1 [Sparser; PMID 21749389]; Mapk8 [PhosphoNetworks]
Phosphorylation at Ser180 by Kitlg [Sparser; PMID 29938923]; Kit [REACH; PMID 30192940]; Mitf [RLIMS-P; PMID 22316093]; Mbtps1 [Sparser; PMID 21749389]; Mapk8 [PhosphoNetworks]
Phosphorylation at Ser307 by Mapk11 [NCI-PID; PMID 11792706]
Phosphorylation at Ser401 by Prkacb [KEA; PMID 17570479]
Phosphorylation at Ser408 by Mapk8 [PhosphoNetworks]
Phosphorylation at Ser409 by Tfrc [REACH, Sparser; PMID 23559126, 27428965]; Mapk1 [REACH; PMID 20701798]; Kitlg [REACH; PMID 23559126]; Canx [Sparser; PMID 23559126]
Phosphorylation at Ser414 by Mapk14 [NCI-PID; PMID 11792706]; Mapk11 [NCI-PID; PMID 11792706]
Phosphorylation at Ser485 by Mapk8 [PhosphoNetworks]
Phosphorylation at Ser508 by Prkacb [KEA; PMID 17570479]
Phosphorylation at Ser516 by Tfrc [REACH, Sparser; PMID 23559126, 27428965]; Mapk1 [REACH; PMID 20701798]; Kitlg [REACH; PMID 23559126]; Canx [Sparser; PMID 23559126]